Organism: Liquorilactobacillus uvarum DSM 19971. Proteins placed by automatic annotation (unreviewed entries).

Sub-pathway: (S)-tetrahydrodipicolinate from L-aspartate
Step 1 of 4: aspartate kinase (EC 2.7.2.4). Genes: FD20_GL002457 (A0A0R1PZN5), FD20_GL001403 (A0A0R1Q1Z3)
  L-aspartate + ATP = 4-phospho-L-aspartate + ADP [RHEA:23776]
Step 2 of 4: aspartate-semialdehyde dehydrogenase (EC 1.2.1.11). Genes: asd (FD20_GL001245, A0A0R1PVI0)
  L-aspartate 4-semialdehyde + phosphate + NADP(+) = 4-phospho-L-aspartate + NADPH + H(+) [RHEA:24284]
Step 3 of 4: 4-hydroxy-tetrahydrodipicolinate synthase (EC 4.3.3.7). Genes: dapA (FD20_GL001244, A0A0R1PVS7)
  L-aspartate 4-semialdehyde + pyruvate = (2S,4S)-4-hydroxy-2,3,4,5-tetrahydrodipicolinate + H2O + H(+) [RHEA:34171]
Step 4 of 4: 4-hydroxy-tetrahydrodipicolinate reductase (EC 1.17.1.8). Genes: dapB (FD20_GL001611, A0A0R1QB84)
  (S)-2,3,4,5-tetrahydrodipicolinate + NADP(+) + H2O = (2S,4S)-4-hydroxy-2,3,4,5-tetrahydrodipicolinate + NADPH + H(+) [RHEA:35331]
  (S)-2,3,4,5-tetrahydrodipicolinate + NAD(+) + H2O = (2S,4S)-4-hydroxy-2,3,4,5-tetrahydrodipicolinate + NADH + H(+) [RHEA:35323]

Sub-pathway: LL-2,6-diaminopimelate from (S)-tetrahydrodipicolinate (acetylase route)
Step 1 of 3: tetrahydrodipicolinate N-acetyltransferase (EC 2.3.1.89). Genes: dapH (FD20_GL000505, A0A0R1PYG8)
  (S)-2,3,4,5-tetrahydrodipicolinate + acetyl-CoA + H2O = L-2-acetamido-6-oxoheptanedioate + CoA [RHEA:13085]
Step 3 of 3: N-acetyldiaminopimelate deacetylase (EC 3.5.1.47). Genes: FD20_GL000506 (A0A0R1PXK9)
  N-acetyl-(2S,6S)-2,6-diaminopimelate + H2O = (2S,6S)-2,6-diaminopimelate + acetate [RHEA:20405]

Sub-pathway: LL-2,6-diaminopimelate from (S)-tetrahydrodipicolinate (succinylase route)
Step 3 of 3: succinyl-diaminopimelate desuccinylase (EC 3.5.1.18). Genes: FD20_GL000429 (A0A0R1Q522), FD20_GL000418 (A0A0R1Q532)
  N-succinyl-(2S,6S)-2,6-diaminopimelate + H2O = (2S,6S)-2,6-diaminopimelate + succinate [RHEA:22608]

Sub-pathway: DL-2,6-diaminopimelate from LL-2,6-diaminopimelate
Step 1 of 1: diaminopimelate epimerase (EC 5.1.1.7). Genes: dapF (FD20_GL001421, A0A0R1Q207)
  (2S,6S)-2,6-diaminopimelate = meso-2,6-diaminopimelate [RHEA:15393]

Sub-pathway: L-lysine from DL-2,6-diaminopimelate
Step 1 of 1: diaminopimelate decarboxylase (EC 4.1.1.20). Genes: lysA (FD20_GL000115, A0A0R1Q3G2)
  meso-2,6-diaminopimelate + H(+) = L-lysine + CO2 [RHEA:15101]

Pathway: L-lysine biosynthesis via DAP pathway (amino-acid biosynthesis) in Liquorilactobacillus uvarum DSM 19971.
